Organism: Azotobacter chroococcum NCIMB 8003. Proteins placed by automatic annotation (unreviewed entries).

Member. Genes: pcpS (Achr_15990, A0A0C4WHK8)
  apo-[peptidyl-carrier protein] + CoA = holo-[peptidyl-carrier protein] + adenosine 3',5'-bisphosphate + H(+) [RHEA:46228]
  apo-[aryl-carrier protein] + CoA = holo-[aryl-carrier protein] + adenosine 3',5'-bisphosphate + H(+) [RHEA:48404]

Pathway: enterobactin biosynthesis (siderophore biosynthesis) in Azotobacter chroococcum NCIMB 8003.
